UDP-alpha-D-glucuronate biosynthesis in Pontibacter akesuensis

Class: Nucleotide-sugar biosynthesis. Proteins placed by automatic annotation (unreviewed entries).

Sub-pathway: UDP-alpha-D-glucuronate from UDP-alpha-D-glucose
Step 1 of 1: UDP-glucose 6-dehydrogenase (EC 1.1.1.22). Genes: SAMN04487941_3315 (A0A1I7K2F1)
  UDP-alpha-D-glucose + 2 NAD(+) + H2O = UDP-alpha-D-glucuronate + 2 NADH + 3 H(+) [RHEA:23596]
